Methylglyoxal degradation in Nitrosomonas europaea ATCC 19718

Class: Secondary metabolite metabolism. Proteins placed by automatic annotation (unreviewed entries).

Sub-pathway: (R)-lactate from methylglyoxal
Step 1 of 2: lactoylglutathione lyase (EC 4.4.1.5). Genes: gloA (NE1427, Q82UQ5)
  (R)-S-lactoylglutathione = methylglyoxal + glutathione [RHEA:19069]
